L-kynurenine degradation in Rhodococcus koreensis

Class: Amino-acid degradation. Proteins placed by automatic annotation (unreviewed entries).

Sub-pathway: L-alanine and anthranilate from L-kynurenine
Step 1 of 1: kynureninase (EC 3.7.1.3). Genes: SAMN04490239_7686 (A0A1H4ZH29)
  L-kynurenine + H2O = anthranilate + L-alanine + H(+) [RHEA:16813]
  3-hydroxy-L-kynurenine + H2O = 3-hydroxyanthranilate + L-alanine + H(+) [RHEA:25143]
